Pathway: Gastric acid secretion - Ailuropoda melanoleuca (giant panda)
KEGG pathway aml04971
Organism: Ailuropoda melanoleuca (giant panda) (Eukaryotes > Animals > Mammals > Carnivora)
Derived from the reference map by orthology, which does not show that the pathway is active here.
Class: Organismal Systems > Digestive system

Gastric acid is a key factor in normal upper gastrointestinal functions, including protein digestion and calcium and iron absorption, as well as providing some protection against bacterial infections. The principal stimulants of acid secretion at the level of the parietal cell are histamine (paracrine), gastrin (hormonal), and acetycholine (ACh; neurocrine). Stimulation of acid secretion typically involves an initial elevation of intracellular calcium and cAMP, followed by activation of protein kinase cascades, which trigger the translocation of the proton pump, H+,K+-ATPase, from cytoplasmic tubulovesicles to the apical plasma membrane and thereby H+ secretion into the stomach lumen.

Interactions and regulation (reference wiring, genes placed by orthology):
- Key: -> activation, -| inhibition, => induced expression, =| repressed expression, --- binding, -+- dissociation, ..> indirect effect, -/- lost interaction, ... state change.
- Acetylcholine -> CHRM3/100471500 [CHRM3]
- CHRM3/100471500 [CHRM3] -> GNAQ
- GNAQ -> PLCB3 group (PLCB3, PLCB2, PLCB4, PLCB1)
- PLCB3 group -> D-myo-Inositol 1,4,5-trisphosphate
- D-myo-Inositol 1,4,5-trisphosphate -> ITPR1/ITPR2/ITPR3
- Diacylglycerol -> PLCB3 group; PRKCA/PRKCB/PRKCG
- PRKCA/PRKCB/PRKCG -> EZR (phosphorylation)
- EZR --- ACTG1 group (ACTG1, 100481739 [ACTB_G1], 117800125 [ACTB_G1], 117800181 [ACTB_G1], 117800361 [ACTB_G1], 117800408 [ACTB_G1])
- GAST -> CCKBR
- CCKBR -> GNAQ
- Calcium cation -> CALM2 group (CALM2, CALM3, CALML6, CALML4, CALM1, 100484519 [CALM], 100484770 [CALM], 117799706 [CALM])
- CALM2 group -> CAMK2D group (CAMK2D, CAMK2G, CAMK2A, CAMK2B); MYLK2 group (MYLK2, MYLK4, MYLK3, MYLK)
- SST -> SSTR2
- SSTR2 -> GNAI3/GNAI2/GNAI1
- GNAI3/GNAI2/GNAI1 -| ADCY1 group (ADCY1, ADCY2, ADCY3, ADCY4, ADCY5, ADCY6, ADCY7, ADCY8, ADCY9)
- ADCY1 group -> 3',5'-Cyclic AMP
- 3',5'-Cyclic AMP -> PRKX/PRKACA/PRKACB
- 3',5'-Cyclic AMP -> KCNE2/KCNQ1; KCNJ1 group (KCNJ1, KCNJ2, KCNJ10, KCNJ15, KCNJ16) (indirect effect)
- PRKX/PRKACA/PRKACB -> EZR (phosphorylation)
- Histamine -> HRH2
- HRH2 -> 100469231 [GNAS]/100473680 [GNAS]
- 100469231 [GNAS]/100473680 [GNAS] -> ADCY1 group

Genes:
- MYLK2 (100469244): myosin light chain kinase 2 [K00907; EC 2.7.11.18]
- MYLK4 (100473453): myosin light chain kinase family member 4-like [K00907; EC 2.7.11.18]
- MYLK3 (100474254): myosin light chain kinase 3 [K00907; EC 2.7.11.18]
- MYLK (100481263): myosin light chain kinase [K00907; EC 2.7.11.18]
- ATP1A3 (100477585): ATPase, Na+/K+ transporting, alpha 3 polypeptide [K01539; EC 7.2.2.13]
- ATP1A1 (100477989): sodium/potassium-transporting ATPase subunit alpha-1-like [K01539; EC 7.2.2.13]
- 100480641: sodium/potassium-transporting ATPase subunit alpha-2-like [K01539; EC 7.2.2.13]
- ATP1A4 (100480890): ATPase, Na+/K+ transporting, alpha 4 polypeptide [K01539; EC 7.2.2.13]
- ATP1B2 (100468266): sodium/potassium-transporting ATPase subunit beta-2-like [K01540]
- ATP1B1 (100469080): sodium/potassium-transporting ATPase subunit beta-1-like [K01540]
- ATP1B4 (100481012): protein ATP1B4-like [K01540]
- ATP1B3 (100484596): sodium/potassium-transporting ATPase subunit beta-3-like [K01540]
- ATP4A (100465081): potassium-transporting ATPase alpha chain 1-like [K01542; EC 7.2.2.19]
- ATP4B (100477747): potassium-transporting ATPase subunit beta-like [K01543; EC 7.2.2.19]
- CALM2 (100470909): calmodulin-like [K02183]
- CALM3 (100472122): calmodulin-like [K02183]
- CALML6 (100478600): calmodulin-like protein 6-like [K02183]
- CALML4 (100478732): LOW QUALITY PROTEIN: calmodulin-like protein 4 [K02183]
- CALM1 (100481177): calmodulin-like [K02183]
- 100484519: calmodulin-like [K02183]
- 100484770: calmodulin-like protein 3-like [K02183]
- 117799706: calmodulin-alpha-like [K02183]
- PRKCA (100477326): protein kinase C alpha type-like [K02677; EC 2.7.11.13]
- PRKCB (100478007): protein kinase C beta type-like [K02677, K19662; EC 2.7.11.13, 2.7.11.13]
- PRKCG (100484719): protein kinase C gamma type-like [K02677, K19663; EC 2.7.11.13, 2.7.11.13]
- 100471500: muscarinic acetylcholine receptor M3-like [K04131]
- CHRM3 (109488507): muscarinic acetylcholine receptor M3 isoform X1 [K04131]
- HRH2 (100480755): histamine H2 receptor-like [K04150]
- CCKBR (100476081): gastrin/cholecystokinin type B receptor-like [K04195]
- SSTR2 (100479942): somatostatin receptor type 2-like [K04218]
- PRKX (100467490): serine/threonine-protein kinase PRKX-like [K04345; EC 2.7.11.11]
- PRKACA (100468252): cAMP-dependent protein kinase catalytic subunit alpha-like [K04345; EC 2.7.11.11]
- PRKACB (100469628): cAMP-dependent protein kinase catalytic subunit beta-like [K04345; EC 2.7.11.11]
- CAMK2D (100466256): calcium/calmodulin-dependent protein kinase type II subunit delta-like [K04515; EC 2.7.11.17]
- CAMK2G (100474459): calcium/calmodulin-dependent protein kinase type II subunit gamma-like [K04515; EC 2.7.11.17]
- CAMK2A (100475467): calcium/calmodulin-dependent protein kinase type II subunit alpha-like [K04515; EC 2.7.11.17]
- CAMK2B (100478243): calcium/calmodulin-dependent protein kinase type II subunit beta [K04515; EC 2.7.11.17]
- GNAI3 (100466408): guanine nucleotide-binding protein G(i) subunit alpha [K04630]
- GNAI2 (100471767): guanine nucleotide binding protein (G protein), alpha inhibiting activity polypeptide 2 [K04630]
- GNAI1 (100484933): guanine nucleotide-binding protein G(i) subunit alpha-1-like [K04630]
- 100469231: neuroendocrine secretory protein 55 [K04632]
- 100473680: guanine nucleotide-binding protein G(s) subunit alpha isoforms XLas-like [K04632]
- GNAQ (100464853): guanine nucleotide-binding protein G(q) subunit alpha-like [K04634]
- KCNE2 (100480678): potassium voltage-gated channel subfamily E member 2 [K04896]
- KCNK2 (100481291): potassium channel subfamily K member 2 isoform X1 [K04913]
- KCNK10 (100472604): potassium channel subfamily K member 10 isoform X1 [K04920]
- KCNQ1 (100466988): potassium voltage-gated channel subfamily KQT member 1 [K04926]
- ITPR1 (100467161): inositol 1 [K04958]
- ITPR2 (100477888): inositol 1,4,5-trisphosphate receptor, type 2 [K04959]
- ITPR3 (100471747): inositol 1 [K04960]
- KCNJ1 (100470569): ATP-sensitive inward rectifier potassium channel 1 isoform X2 [K04995]
- KCNJ2 (100469616): inward rectifier potassium channel 2 [K04996]
- KCNJ10 (100479130): ATP-sensitive inward rectifier potassium channel 10 [K05003]
- KCNJ15 (100473235): ATP-sensitive inward rectifier potassium channel 15 [K05008]
- KCNJ16 (100469360): inward rectifier potassium channel 16 [K05009]
- CFTR (100478723): cystic fibrosis transmembrane conductance regulator-like [K05031; EC 5.6.1.6]
- SST (100480563): somatostatin-like [K05237]
- ACTG1 (100466132): actin [K05692]
- 100481739: actin [K05692]
- 117800125: actin, cytoplasmic 1 [K05692]
- 117800181: actin, cytoplasmic type 5 isoform X1 [K05692]
- 117800361: actin, cytoplasmic 1-like [K05692]
- 117800408: actin, cytoplasmic 1 [K05692]
- SLC9A1 (100478707): solute carrier family 9, subfamily A (NHE1, cation proton antiporter 1), member 1 [K05742]
- PLCB3 (100465232): phospholipase C, beta 3 (phosphatidylinositol-specific) [K05858; EC 3.1.4.11]
- PLCB2 (100474779): phospholipase C, beta 2 [K05858; EC 3.1.4.11]
- PLCB4 (100480603): phospholipase C, beta 4 [K05858; EC 3.1.4.11]
- PLCB1 (100481755): phospholipase C, beta 1 (phosphoinositide-specific) [K05858; EC 3.1.4.11]
- EZR (100484241): ezrin-like [K08007]
- ADCY1 (100472777): adenylate cyclase type 1-like [K08041; EC 4.6.1.1]
- ADCY2 (100473195): adenylate cyclase 2 (brain) [K08042; EC 4.6.1.1]
- ADCY3 (100471164): adenylate cyclase 8 (brain) [K08043; EC 4.6.1.1]
- ADCY4 (100471940): adenylate cyclase 4 [K08044; EC 4.6.1.1]
- ADCY5 (100482519): adenylate cyclase 5 [K08045; EC 4.6.1.1]
- ADCY6 (100476922): adenylate cyclase type 6 isoform X2 [K08046; EC 4.6.1.1]
- ADCY7 (100466965): adenylate cyclase type 7-like [K08047; EC 4.6.1.1]
- ADCY8 (100474121): adenylate cyclase 8 (brain) [K08048; EC 4.6.1.1]
- ADCY9 (100476495): adenylate cyclase 9 [K08049; EC 4.6.1.1]
- GAST (100466099): gastrin [K13768]
- SLC4A2 (100483077): anion exchange protein 2 [K13855]
- SLC9A4 (100473417): sodium\/hydrogen exchanger 4 isoform X1 [K13961]
- SLC26A7 (100478469): anion exchange transporter [K13962]
- CA2 (100474697): carbonic anhydrase 2 isoform X2 [K18245; EC 4.2.1.1]
